One subsystem of EMBL GEMs Paracoccus sphaerophysae HAMBI 3106, a genome-scale metabolic model of Paracoccus sphaerophysae HAMBI 3106: 5 reactions and 3 genes.
The model file names no subsystems; reactions are grouped by the subsystem or pathway that their identifiers have in BiGG, VMH, KEGG or MetaCyc, so a group may be only a fragment of its pathway.

1. Methylglyoxal synthase, EC 4.2.3.3
   Dihydroxyacetone phosphate → Methylglyoxal + Phosphate  (cytosol)
   Genes: none (spontaneous)

2. Aldose reductase (methylglyoxal), EC 1.1.1.-
   H+ + Methylglyoxal + NADPH → Acetol + NADP+  (cytosol)
   Genes: WP_036719150.1

3. D-Lactaldehyde:NAD+ 1-oxidoreductase, EC 1.1.1.79
   H+ + Methylglyoxal + NADH → D-Lactaldehyde + NAD+  (cytosol)

4. Lactoylglutathione lyase, EC 4.4.1.5
   Reduced glutathione + Methylglyoxal → (R)-S-Lactoylglutathione  (cytosol)
   Genes: WP_036717485.1

5. Hydroxyacylglutathione hydrolase, EC 3.1.2.6
   H2O + (R)-S-Lactoylglutathione → Reduced glutathione + H+ + D-Lactate  (cytosol)
   Genes: WP_036720768.1

Genes: WP_036719150.1, WP_036720768.1, WP_036717485.1

Subsystem: Methylglyoxal Metabolism